Organism: Haloarcula japonica DSM 6131. Proteins placed by automatic annotation (unreviewed entries).

Sub-pathway: L-tryptophan from chorismate
Step 1 of 5: anthranilate synthase (EC 4.1.3.27). Genes: C444_19987 (M0L759), C444_11400 (M0LAI6), trpE (C444_06156, M0LGM9)
  chorismate + L-glutamine = anthranilate + pyruvate + L-glutamate + H(+) [RHEA:21732]
Step 2 of 5: anthranilate phosphoribosyltransferase (EC 2.4.2.18). Genes: trpD (C444_06146, M0LL89)
  N-(5-phospho-beta-D-ribosyl)anthranilate + diphosphate = 5-phospho-alpha-D-ribose 1-diphosphate + anthranilate [RHEA:11768]
Step 3 of 5: phosphoribosylanthranilate isomerase (EC 5.3.1.24). Genes: trpF (C444_06151, M0LGX8)
  N-(5-phospho-beta-D-ribosyl)anthranilate = 1-(2-carboxyphenylamino)-1-deoxy-D-ribulose 5-phosphate [RHEA:21540]
Step 4 of 5: indole-3-glycerol-phosphate synthase (EC 4.1.1.48). Genes: trpC (C444_04672, M0LJJ2)
  1-(2-carboxyphenylamino)-1-deoxy-D-ribulose 5-phosphate + H(+) = (1S,2R)-1-C-(indol-3-yl)glycerol 3-phosphate + CO2 + H2O [RHEA:23476]
Step 5 of 5: tryptophan synthase (EC 4.2.1.20). Genes: trpB (C444_04677, M0LJ87), trpA (C444_04682, M0LKU6)
  (1S,2R)-1-C-(indol-3-yl)glycerol 3-phosphate + L-serine = D-glyceraldehyde 3-phosphate + L-tryptophan + H2O [RHEA:10532]

Not placed at a step:
Member: isochorismate synthase (EC 5.4.4.2). Genes: C444_10829 (M0L9X8)
  chorismate = isochorismate [RHEA:18985]

Pathway: L-tryptophan biosynthesis (amino-acid biosynthesis) in Haloarcula japonica DSM 6131.
